PpGpp biosynthesis in Candidatus Providencia siddallii

Class: Purine metabolism. Proteins placed by automatic annotation (unreviewed entries).

Sub-pathway: ppGpp from GDP
Step 1 of 1: guanosine-3',5'-bis(diphosphate) 3'-diphosphatase (EC 3.1.7.2). Genes: spoT (SOFFGTOCOR_0455, A0A0M6W7J1)
  guanosine 3',5'-bis(diphosphate) + H2O = GDP + diphosphate + H(+) [RHEA:14253]
